Pathway: Ascorbate and aldarate metabolism - Pseudazoarcus pumilus
KEGG pathway atw00053
Organism: Pseudazoarcus pumilus (Prokaryotes > Bacteria > Betaproteobacteria > Pseudazoarcus)
Genes are placed on KEGG's reference pathway by orthology. The organism may not use every step.
Class: Metabolism > Carbohydrate metabolism

[UDP-GlcA/GalA biosynthesis, UDP-Glc => UDP-GlcA => UDP-GalA (module M00999, complete in this genome)]
Step 1: UDP-glucose => UDP-glucuronate. UDP-glucose + H2O + 2 NAD+ <=> UDP-glucuronate + 2 NADH + 2 H+ (R00286, EC 1.1.1.22). Catalysed by UDPglucose 6-dehydrogenase: C0099_04385.
Step 2: UDP-glucuronate <=> UDP-D-galacturonate (R01385, EC 5.1.3.6). Catalysed by UDP-glucuronate 4-epimerase: C0099_12420.

[Further reactions]
  D-Galactaro-1,4-lactone <=> 5-Dehydro-4-deoxy-D-glucarate (R10847, EC 5.5.1.27). Catalysed by D-galactarolactone cycloisomerase: C0099_01355.

[Modules complete in this genome]
  UDP-GlcA/GalA biosynthesis, UDP-Glc => UDP-GlcA => UDP-GalA (M00999)
